Phosphatidylglycerol biosynthesis in Esox lucius

Class: Phospholipid metabolism. Proteins placed by automatic annotation (unreviewed entries).

Sub-pathway: phosphatidylglycerol from CDP-diacylglycerol
Step 1 of 2: CDP-diacylglycerol--glycerol-3-phosphate 1-phosphatidyltransferase (EC 2.7.8.5). Genes: PGS1 (A0A3P8YQN5)
  a CDP-1,2-diacyl-sn-glycerol + sn-glycerol 3-phosphate = a 1,2-diacyl-sn-glycero-3-phospho-(1'-sn-glycero-3'-phosphate) + CMP + H(+) [RHEA:12593]
